Organism: Acinetobacter stercoris. Proteins placed by automatic annotation (unreviewed entries).

Sub-pathway: precorrin-2 from uroporphyrinogen III
Step 1 of 1: uroporphyrinogen-III C-methyltransferase (EC 2.1.1.107); precorrin-2 dehydrogenase (EC 1.3.1.76); sirohydrochlorin ferrochelatase (EC 4.99.1.4). Genes: cysG (KPC_0535, A0A2U3MV90)
  uroporphyrinogen III + 2 S-adenosyl-L-methionine = precorrin-2 + 2 S-adenosyl-L-homocysteine + H(+) [RHEA:32459]
  precorrin-2 + NAD(+) = sirohydrochlorin + NADH + 2 H(+) [RHEA:15613]
  siroheme + 2 H(+) = sirohydrochlorin + Fe(2+) [RHEA:24360]

Pathway: siroheme biosynthesis (porphyrin-containing compound metabolism) in Acinetobacter stercoris.
